A KEGG organism pathway
Organism: Cervus canadensis (wapiti) (Eukaryotes > Animals > Mammals > Artiodactyla)
The steps and any description are KEGG's general ones. This genome's genes are matched to them by orthology.

[Interactions and regulation (reference wiring, genes placed by orthology)]
- DRD2/CNR1 activates GNAI2 group (GNAI2, GNAI3, GNAI1, GNAO1).
- Calcium cation binds CALM3 group (CALM3, CALM2, CALML4, CALML6, CALM1, 122420753 [CALM], 122448900 [CALM], 122448285 [CALM], 122453208 [CALM], 122445547 [CALM]).
- CALM3 group activates ADCY1 group (ADCY1, ADCY2, ADCY3, ADCY4, ADCY5, ADCY6, ADCY7, ADCY8, ADCY9).
- ADCY1 group activates 3',5'-Cyclic AMP.
- 3',5'-Cyclic AMP activates RAPGEF3/RAPGEF4.
- RAPGEF3/RAPGEF4 activates RAP1A/RAP1B.
- MRAS inhibits RAPGEF5.
- RAPGEF5 activates RAP1A/RAP1B.
- GDP binds RAP1A/RAP1B.
- DOCK4 activates RAP1A/RAP1B.
- RAP1GAP activates RAP1A/RAP1B.
- RAP1A/RAP1B activates APBB1IP, ARAP3, the complex of SRC + FARP2, the complex of VAV1/VAV2/VAV3 + TIAM1, AFDN, KRIT1, RGS14, RASSF5, PRKD2/PRKD3/PRKD1, BRAF, MAP2K3/MAP2K6, PIK3CD group (PIK3CD, PIK3CA, PIK3R2, PIK3R1, PIK3R3, 122445271 [PIK3CA_B_D]) and PLCE1.
- RAP1A/RAP1B inhibits ID1 and RALGDS.
- RALGDS activates RALA/RALB and RAC1 group (RAC1, RAC2, RAC3, 122448567 [RAC1]).
- ID1 inhibits THBS1.
- ARAP3 activates RHOA.
- RHOA activates ACTG1/ACTB.
- APBB1IP activates TLN2/TLN1, PFN3 group (PFN3, PFN4, PFN1, PFN2, 122426218 [PFN], 122434533 [PFN]) and VASP/ENAH/EVL.
- TLN2/TLN1 activates ITGA2B/ITGB3.
- VASP/ENAH/EVL activates ACTG1/ACTB.
- PFN3 group activates ACTG1/ACTB.
- The complex of SRC + FARP2 activates CDC42.
- CDC42 activates ACTG1/ACTB and the complex of PRKCZ/PRKCI + PARD6A/PARD6B/PARD6G + PARD3/122451294 [PARD3].
- RASSF5 activates ITGAL group (ITGAL, ITGAM, ITGB2, ITGB1).
- RGS14 activates ITGAL group.
- KRIT1 activates CTNNB1.
- CTNNB1 activates CDH1.
- AFDN activates CTNND1.
- AFDN inhibits SIPA1.
- SIPA1 activates RAP1A/RAP1B.
- CTNND1 activates CDH1.
- The complex of VAV1/VAV2/VAV3 + TIAM1 activates RAC1 group.
- RAC1 group activates the complex of PRKCZ/PRKCI + PARD6A/PARD6B/PARD6G + PARD3/122451294 [PARD3].
- PIK3CD group activates AKT2/AKT3/AKT1.
- MAP2K3/MAP2K6 activates MAPK14 group (MAPK14, MAPK13, MAPK11, MAPK12).
- BRAF activates MAP2K1 group (MAP2K1, 122440231 [MAP2K2], 122440910 [MAP2K2], 122446062 [MAP2K2]).
- MAP2K1 group activates MAPK3/MAPK1/122447261 [ERK] by phosphorylation.
- PRKD2/PRKD3/PRKD1 activates ITGAL group.
- F2R group (F2R, F2RL3, P2RY1, LPAR1, LPAR2, LPAR3, LPAR4, LPAR5, ADORA2A, ADORA2B) activates 122448612 [GNAS]/122448614 [GNAS]/122454307 [GNAS] and GNAQ.
- GNAQ activates PLCB4 group (PLCB4, PLCB1, PLCB3, PLCB2).
- PLCB4 group activates Diacylglycerol and Calcium cation.
- Calcium cation activates RASGRP2.
- RASGRP2 activates RAP1A/RAP1B.
- Diacylglycerol activates RASGRP3.
- RASGRP3 activates RAP1A/RAP1B.
- 122448612 [GNAS]/122448614 [GNAS]/122454307 [GNAS] activates ADCY1 group.
- SIPA1L1 activates RAP1A/RAP1B.
- SIPA1L2 activates RAP1A/RAP1B.
- EGF group (EGF, FGF1, FGF2, FGF9, FGF3, FGF4, FGF17, FGF6, FGF20, FGF16, FGF7, FGF18, FGF10, FGF8, FGF5, FGF19, FGF21, FGF23, NGF, INS, IGF1, PDGFA, PDGFD, PDGFC, CSF1, KITLG, VEGFA, VEGFB, PGF, VEGFC, VEGFD, HGF, ANGPT1, ANGPT2, ANGPT4, EFNA5, EFNA2, EFNA1, EFNA3, EFNA4) activates EGFR group (EGFR, FGFR1, FGFR2, FGFR3, FGFR4, NGFR, INSR, IGF1R, PDGFRA, PDGFRB, CSF1R, KIT, FLT1, FLT4, KDR, MET, TEK, EPHA2, 122442295 [FGFR3]).
- EGFR group activates PLCB4 group and CRK/CRKL.
- CRK/CRKL activates RAPGEF1.
- RAPGEF1 activates RAP1A/RAP1B.
- CDH1 activates RAPGEF1.
- BCAR1 activates CRK/CRKL.
- 122444227 [TRAV] activates LAT.
- LAT activates the complex of LCP2 + FYB1 + SKAP1.
- CTNNB1 activates MAGI1/MAGI2/MAGI3.
- MAGI1/MAGI2/MAGI3 activates RAPGEF2/RAPGEF6.
- RAPGEF2/RAPGEF6 activates RAP1A/RAP1B.
- PLCG1 activates Diacylglycerol and Calcium cation.
- Diacylglycerol activates PRKCA/PRKCB/PRKCG.
- PRKCA/PRKCB/PRKCG activates PRKD2/PRKD3/PRKD1.
- PRKD2/PRKD3/PRKD1 activates RAP1A/RAP1B.
- The complex of LCP2 + SKAP1 activates RAP1A/RAP1B.
- GTP binds RAP1A/RAP1B.
- HRAS group (HRAS, KRAS, NRAS, RRAS, 122446047 [KRAS]) activates BRAF, RAF1 and PLCE1.
- HRAS group binds GTP.
- RAF1 activates MAP2K1 group.

[Genes]
- RAP1A (122436539): ras-related protein Rap-1A [K04353]
- RAP1B (122427076): ras-related protein Rap-1b [K07836]
- MRAS (122445280): ras-related protein M-Ras isoform X1 [K07831]
- RAPGEF5 (122438194): rap guanine nucleotide exchange factor 5 isoform X1 [K08019]
- DOCK4 (122438369): dedicator of cytokinesis protein 4 isoform X1 [K17697]
- GRIN1 (122442399): glutamate receptor ionotropic, NMDA 1 isoform X1 [K05208]
- GRIN2A (122433444): glutamate receptor ionotropic, NMDA 2A [K05209]
- GRIN2B (122423939): glutamate receptor ionotropic, NMDA 2B [K05210]
- CALM3 (122420755): calmodulin-3 [K02183]
- 122420753: calmodulin-1-like [K02183]
- 122448900: calmodulin-2/4-like [K02183]
- 122448285: calmodulin-like [K02183]
- CALM2 (122441648): calmodulin-2 [K02183]
- 122453208: calmodulin-1-like [K02183]
- CALML4 (122443081): calmodulin-like protein 4 isoform X1 [K02183]
- CALML6 (122451732): LOW QUALITY PROTEIN: calmodulin-like protein 6 [K02183]
- CALM1 (122443955): calmodulin-1 isoform X1 [K02183]
- 122445547: calmodulin-1 [K02183]
- F2R (122442989): proteinase-activated receptor 1 [K03914]
- F2RL3 (122439370): proteinase-activated receptor 4 [K04236]
- P2RY1 (122445020): P2Y purinoceptor 1 [K04270]
- LPAR1 (122432004): lysophosphatidic acid receptor 1 [K04289]
- LPAR2 (122440799): lysophosphatidic acid receptor 2 isoform X1 [K04291]
- LPAR3 (122436761): lysophosphatidic acid receptor 3 [K04294]
- LPAR4 (122435397): lysophosphatidic acid receptor 4 [K04275]
- LPAR5 (122423815): lysophosphatidic acid receptor 5 [K08390]
- ADORA2A (122419704): adenosine receptor A2a [K04266]
- ADORA2B (122444716): adenosine receptor A2b [K04267]
- 122448612: guanine nucleotide-binding protein G(s) subunit alpha isoforms short isoform X1 [K04632]
- 122448614: neuroendocrine secretory protein 55 [K04632]
- 122454307: uncharacterized protein LOC122454307 [K04632]
- ADCY1 (122438514): adenylate cyclase type 1 [K08041; EC 4.6.1.1]
- ADCY2 (122454210): adenylate cyclase type 2 isoform X1 [K08042; EC 4.6.1.1]
- ADCY3 (122441999): adenylate cyclase type 3 [K08043; EC 4.6.1.1]
- ADCY4 (122443147): adenylate cyclase type 4 [K08044; EC 4.6.1.1]
- ADCY5 (122444643): adenylate cyclase type 5 [K08045; EC 4.6.1.1]
- ADCY6 (122427399): adenylate cyclase type 6 isoform X1 [K08046; EC 4.6.1.1]
- ADCY7 (122421548): adenylate cyclase type 7 [K08047; EC 4.6.1.1]
- ADCY8 (122451315): adenylate cyclase type 8 isoform X1 [K08048; EC 4.6.1.1]
- ADCY9 (122432769): adenylate cyclase type 9 isoform X1 [K08049; EC 4.6.1.1]
- RAPGEF3 (122427721): rap guanine nucleotide exchange factor 3 isoform X1 [K08014]
- RAPGEF4 (122453597): rap guanine nucleotide exchange factor 4 isoform X1 [K04351]
- GNAQ (122453031): guanine nucleotide-binding protein G(q) subunit alpha [K04634]
- PLCB4 (122448381): 1-phosphatidylinositol 4,5-bisphosphate phosphodiesterase beta-4 isoform X1 [K05858; EC 3.1.4.11]
- PLCB1 (122448380): 1-phosphatidylinositol 4,5-bisphosphate phosphodiesterase beta-1 isoform X1 [K05858; EC 3.1.4.11]
- PLCB3 (122430651): 1-phosphatidylinositol 4,5-bisphosphate phosphodiesterase beta-3 isoform X1 [K05858; EC 3.1.4.11]
- PLCB2 (122443383): 1-phosphatidylinositol 4,5-bisphosphate phosphodiesterase beta-2 isoform X1 [K05858; EC 3.1.4.11]
- RASGRP3 (122441553): ras guanyl-releasing protein 3 isoform X1 [K12362]
- RASGRP2 (122430799): RAS guanyl-releasing protein 2 isoform X1 [K12361]
- EGF (122422171): LOW QUALITY PROTEIN: pro-epidermal growth factor [K04357]
- FGF1 (122439770): fibroblast growth factor 1 isoform X1 [K18496]
- FGF2 (122453183): fibroblast growth factor 2 [K18497]
- FGF9 (122447460): fibroblast growth factor 9 isoform X1 [K04358]
- FGF3 (122431192): fibroblast growth factor 3 [K04358]
- FGF4 (122431410): fibroblast growth factor 4 [K04358]
- FGF17 (122431666): fibroblast growth factor 17 isoform X1 [K04358]
- FGF6 (122424018): fibroblast growth factor 6 [K04358]
- FGF20 (122432473): fibroblast growth factor 20 [K04358]
- FGF16 (122435907): fibroblast growth factor 16 [K04358]
- FGF7 (122443630): fibroblast growth factor 7 [K04358]
- FGF18 (122454587): fibroblast growth factor 18 [K04358]
- FGF10 (122454543): fibroblast growth factor 10 [K04358]
- FGF8 (122446136): fibroblast growth factor 8 isoform X1 [K04358]
- FGF5 (122428216): fibroblast growth factor 5 [K04358]
- FGF19 (122431275): fibroblast growth factor 19 [K22603]
- FGF21 (122421659): fibroblast growth factor 21 [K22429]
- FGF23 (122424008): fibroblast growth factor 23 [K22428]
- NGF (122435827): beta-nerve growth factor isoform X1 [K02582]
- INS (122430981): insulin [K04526]
- IGF1 (122423293): insulin-like growth factor I isoform X1 [K05459]
- PDGFA (122433132): platelet-derived growth factor subunit A isoform X1 [K04359]
- PDGFD (122449654): platelet-derived growth factor D isoform X1 [K05450]
- PDGFC (122453611): platelet-derived growth factor C isoform X1 [K05450]
- CSF1 (122436569): macrophage colony-stimulating factor 1 isoform X1 [K05453]
- KITLG (122427126): kit ligand isoform X1 [K05461]
- VEGFA (122429439): vascular endothelial growth factor A isoform X1 [K05448]
- VEGFB (122430796): vascular endothelial growth factor B isoform X1 [K16858]
- PGF (122443865): placenta growth factor isoform X1 [K16859]
- VEGFC (122432225): vascular endothelial growth factor C [K05449]
- VEGFD (122434746): vascular endothelial growth factor D [K05449]
- HGF (122438250): hepatocyte growth factor isoform X1 [K05460]
- ANGPT1 (122451126): angiopoietin-1 isoform X1 [K05465]
- ANGPT2 (122432503): angiopoietin-2 [K05466]
- ANGPT4 (122448519): angiopoietin-4 isoform X1 [K05467]
- EFNA5 (122439478): ephrin-A5 isoform X1 [K05462]
- EFNA2 (122439964): ephrin-A2 [K05462]
- EFNA1 (122432667): ephrin-A1 [K05462]
- EFNA3 (122432713): ephrin-A3 isoform X1 [K05462]
- EFNA4 (122432722): ephrin-A4 isoform X1 [K05462]
- EGFR (122424243): epidermal growth factor receptor [K04361; EC 2.7.10.1]
- FGFR1 (122432228): fibroblast growth factor receptor 1 isoform X1 [K04362; EC 2.7.10.1]
- FGFR2 (122445860): fibroblast growth factor receptor 2 isoform X1 [K05093; EC 2.7.10.1]
- 122442295: LOW QUALITY PROTEIN: fibroblast growth factor receptor 3-like [K05094; EC 2.7.10.1]
- FGFR3 (122428025): fibroblast growth factor receptor 3 isoform X1 [K05094; EC 2.7.10.1]
- FGFR4 (122440044): fibroblast growth factor receptor 4 isoform X1 [K05095; EC 2.7.10.1]
- NGFR (122443065): tumor necrosis factor receptor superfamily member 16 [K02583]
- INSR (122440366): insulin receptor isoform X1 [K04527; EC 2.7.10.1]
- IGF1R (122454848): insulin-like growth factor 1 receptor isoform X1 [K05087; EC 2.7.10.1]
- PDGFRA (122427991): platelet-derived growth factor receptor alpha isoform X1 [K04363; EC 2.7.10.1]
- PDGFRB (122439706): platelet-derived growth factor receptor beta isoform X1 [K05089; EC 2.7.10.1]
- CSF1R (122439712): macrophage colony-stimulating factor 1 receptor isoform X1 [K05090; EC 2.7.10.1]
- KIT (122428200): mast/stem cell growth factor receptor Kit isoform X1 [K05091; EC 2.7.10.1]
- FLT1 (122447130): vascular endothelial growth factor receptor 1 [K05096; EC 2.7.10.1]
- FLT4 (122440569): vascular endothelial growth factor receptor 3 isoform X1 [K05097; EC 2.7.10.1]
- KDR (122428068): vascular endothelial growth factor receptor 2 isoform X1 [K05098; EC 2.7.10.1]
- MET (122438342): hepatocyte growth factor receptor isoform X1 [K05099; EC 2.7.10.1]
- TEK (122452906): angiopoietin-1 receptor isoform X1 [K05121; EC 2.7.10.1]
- EPHA2 (122426316): ephrin type-A receptor 2 [K05103; EC 2.7.10.1]
- CRK (122447839): adapter molecule crk isoform X1 [K04438]
- CRKL (122455174): crk-like protein [K04438]
- RAPGEF1 (122442291): rap guanine nucleotide exchange factor 1 isoform X1 [K06277]
- BCAR1 (122421110): breast cancer anti-estrogen resistance protein 1 isoform X1 [K05726]
- CDH1 (122421517): cadherin-1 isoform X1 [K05689]
- CTNNB1 (122425067): catenin beta-1 [K02105]
- MAGI1 (122424302): membrane-associated guanylate kinase, WW and PDZ domain-containing protein 1 isoform X1 [K05631]
- MAGI2 (122438258): LOW QUALITY PROTEIN: membrane-associated guanylate kinase, WW and PDZ domain-containing protein 2 [K05629]
- MAGI3 (122436206): membrane-associated guanylate kinase, WW and PDZ domain-containing protein 3 isoform X1 [K06112]
- RAPGEF2 (122453356): rap guanine nucleotide exchange factor 2 isoform X1 [K08018]
- RAPGEF6 (122440134): rap guanine nucleotide exchange factor 6 isoform X1 [K08020]
- 122444227: uncharacterized protein LOC122444227 [K10784]
- LAT (122433147): linker for activation of T-cells family member 1 isoform X1 [K07362]
- FYB1 (122454427): FYN-binding protein 1 isoform X1 [K17698]
- LCP2 (122454326): lymphocyte cytosolic protein 2 isoform X1 [K07361]
- SKAP1 (122442569): src kinase-associated phosphoprotein 1 [K17699]
- PLCG1 (122448704): 1-phosphatidylinositol 4,5-bisphosphate phosphodiesterase gamma-1 [K01116; EC 3.1.4.11]
- PRKCA (122424748): protein kinase C alpha type isoform X1 [K02677; EC 2.7.11.13]
- PRKCB (122433081): protein kinase C beta type isoform X1 [K19662; EC 2.7.11.13]
- PRKCG (122420171): protein kinase C gamma type [K19663; EC 2.7.11.13]
- PRKD2 (122420869): serine/threonine-protein kinase D2 [K06070; EC 2.7.11.13]
- PRKD3 (122441566): serine/threonine-protein kinase D3 [K06070; EC 2.7.11.13]
- PRKD1 (122419812): serine/threonine-protein kinase D1 isoform X1 [K06070; EC 2.7.11.13]
- DRD2 (122449743): D(2) dopamine receptor [K04145]
- CNR1 (122422866): cannabinoid receptor 1 [K04277]
- GNAI2 (122424468): guanine nucleotide-binding protein G(I) subunit alpha-2 [K04630]
- GNAI3 (122436579): guanine nucleotide-binding protein G(I) subunit alpha-3 [K04630]
- GNAI1 (122438257): guanine nucleotide-binding protein G(I) subunit alpha-1 [K04630]
- GNAO1 (122420097): guanine nucleotide-binding protein G(o) subunit alpha isoform X1 [K04534]
- RAP1GAP (122426485): rap1 GTPase-activating protein 1 isoform X1 [K17700]
- SIPA1L1 (122443817): signal-induced proliferation-associated 1-like protein 1 isoform X1 [K17701]
- SIPA1 (122430631): signal-induced proliferation-associated protein 1 [K08013]
- SIPA1L2 (122446653): signal-induced proliferation-associated 1-like protein 2 isoform X1 [K17702]
- SIPA1L3 (122421681): signal-induced proliferation-associated 1-like protein 3 isoform X1 [K17703]
- ID1 (122448668): DNA-binding protein inhibitor ID-1 [K04680]
- THBS1 (122443364): thrombospondin-1 isoform X1 [K16857]
- RALGDS (122442306): ral guanine nucleotide dissociation stimulator isoform X1 [K08732]
- RALA (122438558): ras-related protein Ral-A [K07834]
- RALB (122453526): ras-related protein Ral-B [K07835]
- 122448567: ras-related C3 botulinum toxin substrate 1-like [K04392]
- RAC1 (122433321): ras-related C3 botulinum toxin substrate 1 isoform X1 [K04392]
- RAC2 (122423661): ras-related C3 botulinum toxin substrate 2 [K07860]
- RAC3 (122438676): ras-related C3 botulinum toxin substrate 3 [K07861]
- APBB1IP (122448165): amyloid beta A4 precursor protein-binding family B member 1-interacting protein [K17704]
- TLN2 (122443528): talin-2 isoform X1 [K06271]
- TLN1 (122452819): talin-1 [K06271]
- ITGA2B (122440505): integrin alpha-IIb isoform X1 [K06476]
- ITGB3 (122439965): integrin beta-3 [K06493]
- PFN3 (122440035): profilin-3 [K05759]
- PFN4 (122442009): profilin-4 [K05759]
- PFN1 (122446616): profilin-1 [K05759]
- 122426218: profilin-1-like [K05759]
- 122434533: profilin-2-like [K05759]
- PFN2 (122445056): profilin-2 [K05759]
- VASP (122420260): vasodilator-stimulated phosphoprotein isoform X1 [K06274]
- ENAH (122452247): protein enabled homolog isoform X1 [K05746]
- EVL (122419686): ena/VASP-like protein isoform X1 [K23487]
- ACTG1 (122438358): actin, cytoplasmic 2 [K05692]
- ACTB (122432952): actin, cytoplasmic 1 [K05692]
- ARAP3 (122439781): arf-GAP with Rho-GAP domain, ANK repeat and PH domain-containing protein 3 isoform X1 [K12490]
- RHOA (122424963): transforming protein RhoA [K04513]
- SRC (122448145): proto-oncogene tyrosine-protein kinase Src [K05704; EC 2.7.10.2]
- FARP2 (122437338): FERM, ARHGEF and pleckstrin domain-containing protein 2 isoform X1 [K06082]
- CDC42 (122426807): cell division control protein 42 homolog isoform X1 [K04393]
- VAV1 (122440314): proto-oncogene vav [K05730]
- VAV2 (122442367): guanine nucleotide exchange factor VAV2 isoform X1 [K05730]
- VAV3 (122436609): guanine nucleotide exchange factor VAV3 [K05730]
- TIAM1 (122428727): rho guanine nucleotide exchange factor TIAM1 isoform X1 [K05731]
- PARD3 (122448866): partitioning defective 3 homolog isoform X1 [K04237]
- 122451294: LOW QUALITY PROTEIN: partitioning defective 3 homolog [K04237]
- PARD6A (122420789): partitioning defective 6 homolog alpha isoform X1 [K06093]
- PARD6B (122448703): partitioning defective 6 homolog beta [K06093]
- PARD6G (122425525): partitioning defective 6 homolog gamma [K06093]
- PRKCZ (122452072): protein kinase C zeta type isoform X1 [K18952; EC 2.7.11.13]
- PRKCI (122444946): protein kinase C iota type isoform X1 [K06069; EC 2.7.11.13]
- AFDN (122434206): afadin isoform X1 [K05702]
- CTNND1 (122449718): catenin delta-1 isoform X1 [K05690]
- KRIT1 (122438079): krev interaction trapped protein 1 isoform X1 [K17705]
- RGS14 (122440037): regulator of G-protein signaling 14 isoform X1 [K17706]
- RASSF5 (122451811): ras association domain-containing protein 5 isoform X1 [K08015]
- ITGAL (122433358): integrin alpha-L isoform X1 [K05718]
- ITGAM (122433397): integrin alpha-M [K06461]
- ITGB2 (122445429): integrin beta-2 [K06464]
- ITGB1 (122447938): integrin beta-1 isoform X1 [K05719]
- BRAF (122438725): serine/threonine-protein kinase B-raf isoform X1 [K04365; EC 2.7.11.1]
- RAF1 (122425059): RAF proto-oncogene serine/threonine-protein kinase isoform X1 [K04366; EC 2.7.11.1]
- MAP2K1 (122443062): dual specificity mitogen-activated protein kinase kinase 1 isoform X1 [K04368; EC 2.7.12.2]
- 122440231: dual specificity mitogen-activated protein kinase kinase 2-like [K04369; EC 2.7.12.2]
- 122440910: dual specificity mitogen-activated protein kinase kinase 2-like [K04369; EC 2.7.12.2]
- 122446062: LOW QUALITY PROTEIN: dual specificity mitogen-activated protein kinase kinase 2-like [K04369; EC 2.7.12.2]
- 122447261: mitogen-activated protein kinase 1-like [K04371; EC 2.7.11.24]
- MAPK3 (122433033): mitogen-activated protein kinase 3 [K04371; EC 2.7.11.24]
- MAPK1 (122455309): mitogen-activated protein kinase 1 [K04371; EC 2.7.11.24]
- MAP2K3 (122443696): dual specificity mitogen-activated protein kinase kinase 3 [K04432; EC 2.7.12.2]
- MAP2K6 (122429019): dual specificity mitogen-activated protein kinase kinase 6 isoform X1 [K04433; EC 2.7.12.2]
- MAPK14 (122429123): mitogen-activated protein kinase 14 isoform X1 [K04441; EC 2.7.11.24]
- MAPK13 (122429963): mitogen-activated protein kinase 13 [K04441; EC 2.7.11.24]
- MAPK11 (122423531): mitogen-activated protein kinase 11 [K04441; EC 2.7.11.24]
- MAPK12 (122423529): mitogen-activated protein kinase 12 [K04441; EC 2.7.11.24]
- PIK3CD (122451688): phosphatidylinositol 4,5-bisphosphate 3-kinase catalytic subunit delta isoform isoform X1 [K00922; EC 2.7.1.153]
- 122445271: phosphatidylinositol 4 [K00922; EC 2.7.1.153]
- PIK3CA (122444906): phosphatidylinositol 4,5-bisphosphate 3-kinase catalytic subunit alpha isoform [K00922; EC 2.7.1.153]
- PIK3R2 (122440740): LOW QUALITY PROTEIN: phosphatidylinositol 3-kinase regulatory subunit beta [K02649]
- PIK3R1 (122454626): phosphatidylinositol 3-kinase regulatory subunit alpha isoform X1 [K02649]
- PIK3R3 (122437038): phosphatidylinositol 3-kinase regulatory subunit gamma isoform X1 [K02649]
- AKT2 (122420500): RAC-beta serine/threonine-protein kinase [K04456; EC 2.7.11.1]
- AKT3 (122452448): RAC-gamma serine/threonine-protein kinase isoform X1 [K04456; EC 2.7.11.1]
- AKT1 (122455107): RAC-alpha serine/threonine-protein kinase [K04456; EC 2.7.11.1]
- PLCE1 (122446118): 1-phosphatidylinositol 4,5-bisphosphate phosphodiesterase epsilon-1 isoform X1 [K05860; EC 3.1.4.11]
- HRAS (122430591): GTPase HRas isoform X1 [K02833]
- KRAS (122423876): GTPase KRas isoform X1 [K07827]
- 122446047: GTPase KRas [K07827]
- NRAS (122435924): GTPase NRas [K07828]
- RRAS (122421012): ras-related protein R-Ras [K07829]

[Compounds on the reference map, across all species]
GDP; GTP; Calcium cation; Diacylglycerol; 3',5'-Cyclic AMP

This pathway is Rap1 signaling pathway - Cervus canadensis (wapiti).
KEGG pathway ccad04015
Class: Environmental Information Processing > Signal transduction

Rap1 is a small GTPase that controls diverse processes, such as cell adhesion, cell-cell junction formation and cell polarity. Like all G proteins, Rap1 cycles between an inactive GDP-bound and an active GTP-bound conformation. A variety of extracellular signals control this cycle through the regulation of several unique guanine nucleotide exchange factors (GEFs) and GTPase activating proteins (GAPs). Rap1 plays a dominant role in the control of cell-cell and cell-matrix interactions by regulating the function of integrins and other adhesion molecules in various cell types. Rap1 also regulates MAP kinase (MAPK) activity in a manner highly dependent on the context of cell types.

[Related pathways]
- MAPK signaling pathway; Ras signaling pathway; Calcium signaling pathway; PI3K-Akt signaling pathway; Focal adhesion; Adherens junction; T cell receptor signaling pathway; Regulation of actin cytoskeleton
